Organism: Gaiella occulta. Proteins placed by automatic annotation (unreviewed entries).

Sub-pathway: dimethylallyl diphosphate from (2E)-4-hydroxy-3-methylbutenyl diphosphate
Step 1 of 1: 4-hydroxy-3-methylbut-2-enyl diphosphate reductase (EC 1.17.7.4). Genes: ispH (Gocc_1416, A0A7M2YYG9)
  dimethylallyl diphosphate + 2 oxidized [2Fe-2S]-[ferredoxin] + H2O = (2E)-4-hydroxy-3-methylbut-2-enyl diphosphate + 2 reduced [2Fe-2S]-[ferredoxin] + 2 H(+) [RHEA:24825]
  isopentenyl diphosphate + 2 oxidized [2Fe-2S]-[ferredoxin] + H2O = (2E)-4-hydroxy-3-methylbut-2-enyl diphosphate + 2 reduced [2Fe-2S]-[ferredoxin] + 2 H(+) [RHEA:24488]

Pathway: dimethylallyl diphosphate biosynthesis (isoprenoid biosynthesis) in Gaiella occulta.
